Pentose phosphate pathway in Scleroderma citrinum Foug A

Class: Carbohydrate degradation. Proteins placed by automatic annotation (unreviewed entries).

Sub-pathway: D-ribose 5-phosphate from D-ribulose 5-phosphate (non-oxidative stage)
Step 1 of 1: ribose-5-phosphate isomerase (EC 5.3.1.6). Genes: SCLCIDRAFT_303666 (A0A0C2Z0I4)
  aldehydo-D-ribose 5-phosphate = D-ribulose 5-phosphate [RHEA:14657]

Sub-pathway: D-glyceraldehyde 3-phosphate and beta-D-fructose 6-phosphate from D-ribose 5-phosphate and D-xylulose 5-phosphate (non-oxidative stage)
Step 2 of 3: transaldolase (EC 2.2.1.2). Genes: SCLCIDRAFT_1222755 (A0A0C3DBE9), SCLCIDRAFT_22550 (A0A0C3ECK5)
  D-sedoheptulose 7-phosphate + D-glyceraldehyde 3-phosphate = D-erythrose 4-phosphate + beta-D-fructose 6-phosphate [RHEA:17053]

Sub-pathway: D-ribulose 5-phosphate from D-glucose 6-phosphate (oxidative stage)
Step 1 of 3: glucose-6-phosphate dehydrogenase (NADP(+)) (EC 1.1.1.49); glucose-6-phosphate dehydrogenase [NAD(P)(+)] (EC 1.1.1.363). Genes: SCLCIDRAFT_20930 (A0A0C3EI69)
  D-glucose 6-phosphate + NADP(+) = 6-phospho-D-glucono-1,5-lactone + NADPH + H(+) [RHEA:15841]
Step 2 of 3: 6-phosphogluconolactonase (EC 3.1.1.31). Genes: SCLCIDRAFT_17741 (A0A0C3D096)
  6-phospho-D-glucono-1,5-lactone + H2O = 6-phospho-D-gluconate + H(+) [RHEA:12556]
Step 3 of 3: phosphogluconate dehydrogenase (NADP(+)-dependent, decarboxylating) (EC 1.1.1.44). Genes: SCLCIDRAFT_1210594 (A0A0C3E2W9)
  6-phospho-D-gluconate + NADP(+) = D-ribulose 5-phosphate + CO2 + NADPH [RHEA:10116]

Sub-pathway: D-xylulose 5-phosphate from D-ribulose 5-phosphate (non-oxidative stage)
Step 1 of 1: ribulose-phosphate 3-epimerase (EC 5.1.3.1). Genes: SCLCIDRAFT_1211523 (A0A0C3ED84)
  D-ribulose 5-phosphate = D-xylulose 5-phosphate [RHEA:13677]

Not placed at a step:
Other members. Genes: SCLCIDRAFT_118773 (A0A0C3E376)
